Organism: Zostera marina
Source: MapMan bin assignment (PLAZA 5.0)

Genes assigned to this bin (2):
- Zosma01g21020
- Zosma04g26700

MapMan bin: RNA processing > organelle machinery > pre-mRNA splicing > plastidial RNA splicing > group-II intron splicing > CRS2-CAF splicing factor complexes > component CAF
Identifier: 16.11.4.1.1.9.2
Parent bin: RNA processing > organelle machinery > pre-mRNA splicing > plastidial RNA splicing > group-II intron splicing > CRS2-CAF splicing factor complexes
